Organism: Actinidia chinensis
Source: MapMan bin assignment (PLAZA 5.0)

Genes assigned to this bin (4):
Actinidia31843, Actinidia05449, Actinidia03141, Actinidia08427

MapMan bin: Protein translocation > endoplasmic reticulum > co-translational insertion system > accessory component Sec63
Identifier: 23.3.1.5
Parent bin: Protein translocation > endoplasmic reticulum > co-translational insertion system
